L-tryptophan biosynthesis in Amazonocrinis nigriterrae CENA67

Class: Amino-acid biosynthesis. Proteins placed by automatic annotation (unreviewed entries).

Sub-pathway: L-tryptophan from chorismate
Step 1 of 5: anthranilate synthase (EC 4.1.3.27). Genes: trpE (I8748_09065, A0A8J7HRC1), I8748_30430 (A0A8J7HZC5)
  chorismate + L-glutamine = anthranilate + pyruvate + L-glutamate + H(+) [RHEA:21732]
Step 2 of 5: anthranilate phosphoribosyltransferase (EC 2.4.2.18). Genes: trpD (I8748_30405, A0A8J7HY27), trpD (I8748_11440, A0A8J7L9A5)
  N-(5-phospho-beta-D-ribosyl)anthranilate + diphosphate = 5-phospho-alpha-D-ribose 1-diphosphate + anthranilate [RHEA:11768]
Step 3 of 5: phosphoribosylanthranilate isomerase (EC 5.3.1.24). Genes: trpF (I8748_18070, A0A8J7L960)
  N-(5-phospho-beta-D-ribosyl)anthranilate = 1-(2-carboxyphenylamino)-1-deoxy-D-ribulose 5-phosphate [RHEA:21540]
Step 4 of 5: indole-3-glycerol-phosphate synthase (EC 4.1.1.48). Genes: trpC (I8748_22335, A0A8J7HX18), trpC (I8748_30425, A0A8J7LA93), trpC (I8748_17340, A0A8J7LAD1)
  1-(2-carboxyphenylamino)-1-deoxy-D-ribulose 5-phosphate + H(+) = (1S,2R)-1-C-(indol-3-yl)glycerol 3-phosphate + CO2 + H2O [RHEA:23476]
Step 5 of 5: tryptophan synthase (EC 4.2.1.20). Genes: trpA (I8748_10555, A0A8J7HU80), trpA (I8748_30415, A0A8J7HZQ4), trpB (I8748_17440, A0A8J7LBS7), trpB (I8748_30410, A0A8J7LCE0)
  (1S,2R)-1-C-(indol-3-yl)glycerol 3-phosphate + L-serine = D-glyceraldehyde 3-phosphate + L-tryptophan + H2O [RHEA:10532]
